Selenocysteinyl-tRNA(Sec) biosynthesis in Reinekea thalattae

Class: Aminoacyl-tRNA biosynthesis. Proteins placed by automatic annotation (unreviewed entries).

Sub-pathway: L-seryl-tRNA(Sec) from L-serine and tRNA(Sec)
Step 1 of 1: serine--tRNA ligase (EC 6.1.1.11). Genes: serS (FME95_02520, A0A5C8Z830)
  tRNA(Sec) + L-serine + ATP = L-seryl-tRNA(Sec) + AMP + diphosphate + H(+) [RHEA:42580]
  tRNA(Ser) + L-serine + ATP = L-seryl-tRNA(Ser) + AMP + diphosphate + H(+) [RHEA:12292]
